Organism: Salvia miltiorrhiza Bunge
Source: RedsageCyc enzyme list, placed on PMN pathways by enzyme name (computationally predicted pathway/genome database)

Reactions in order:
1. β-D-fructofuranose 6-phosphate + D-glyceraldehyde 3-phosphate <=> D-erythrose 4-phosphate + D-xylulose 5-phosphate (EC 2.2.1.1)
   enzyme: transketolase, encoded by SMIL_00013641, SMIL_00013642, SMIL_00011393
2. β-D-fructofuranose 6-phosphate + D-erythrose 4-phosphate <=> D-sedoheptulose 7-phosphate + D-glyceraldehyde 3-phosphate (EC 2.2.1.2)
   enzyme: transaldolase, encoded by SMIL_00015583, SMIL_00027443, SMIL_00011393
3. D-sedoheptulose 7-phosphate + D-glyceraldehyde 3-phosphate <=> D-ribose 5-phosphate + D-xylulose 5-phosphate (EC 2.2.1.1)
   enzyme: transketolase, encoded by SMIL_00013641, SMIL_00013642, SMIL_00011393
4. D-ribose 5-phosphate <=> D-ribulose 5-phosphate (EC 5.3.1.6)
   enzyme: ribose-5-phosphate isomerase, encoded by SMIL_00017021, SMIL_00024213, SMIL_00011151, SMIL_00025999, SMIL_00003929
5. D-xylulose 5-phosphate <=> D-ribulose 5-phosphate (EC 5.1.3.1)
   enzyme: ribulose-phosphate 3-epimerase, encoded by SMIL_00022237, SMIL_00008485
   follows step 3
6. D-ribulose 5-phosphate + ATP => H+ + D-ribulose-1,5-bisphosphate + ADP (EC 2.7.1.19)
   enzyme: phosphoribulokinase, encoded by SMIL_00010776, SMIL_00010777, SMIL_00025772
   follows step 4
7. D-ribulose-1,5-bisphosphate + CO2 + H2O => 2 3-phospho-D-glycerate + 2 H+ (EC 4.1.1.39)
   enzyme: ribulose bisphosphate carboxylase, encoded by SMIL_00003175, SMIL_00010428
8. 3-phospho-D-glycerate <=> 2-phospho-D-glycerate (EC 5.4.2.12)
   enzyme: 2,3-bisphosphoglycerate-independent phosphoglycerate mutase, encoded by SMIL_00015366
9. 2-phospho-D-glycerate <=> phosphoenolpyruvate + H2O (EC 4.2.1.11)
   enzyme: enolase, encoded by SMIL_00019644, SMIL_00007576, SMIL_00001608, SMIL_00001609, SMIL_00005770
   follows step 7
10. H+ + phosphoenolpyruvate + ADP => pyruvate + ATP (EC 2.7.1.40)
   enzyme: pyruvate kinase, encoded by SMIL_00015315, SMIL_00004219, SMIL_00016539, SMIL_00024123, SMIL_00021596, SMIL_00012626, SMIL_00012628, SMIL_00012222, SMIL_00009918, SMIL_00018686, SMIL_00024240, SMIL_00019458, SMIL_00021022, SMIL_00021647, SMIL_00022926, SMIL_00003271, SMIL_00017472, SMIL_00021286, SMIL_00021287
   follows step 7

Genes (42): SMIL_00013641, SMIL_00013642, SMIL_00011393, SMIL_00015583, SMIL_00027443, SMIL_00017021, SMIL_00024213, SMIL_00011151, SMIL_00025999, SMIL_00003929, SMIL_00022237, SMIL_00008485, SMIL_00010776, SMIL_00010777, SMIL_00025772, SMIL_00003175, SMIL_00010428, SMIL_00015366, SMIL_00019644, SMIL_00007576, SMIL_00001608, SMIL_00001609, SMIL_00005770, SMIL_00015315, SMIL_00004219, SMIL_00016539, SMIL_00024123, SMIL_00021596, SMIL_00012626, SMIL_00012628, SMIL_00012222, SMIL_00009918, SMIL_00018686, SMIL_00024240, SMIL_00019458, SMIL_00021022, SMIL_00021647, SMIL_00022926, SMIL_00003271, SMIL_00017472, SMIL_00021286, SMIL_00021287

The pathway described above is: Rubisco shunt

Identifier: PWY-5723
Pathway class: Generation of Precursor Metabolites and Energy
Linked pathways: pyruvate -> pyruvate decarboxylation to acetyl CoA
Evidence in the reference record: computational

Summary (from the reference record of this pathway):
Oil is a major carbon reserve in most plant seeds. Conversion of carbohydrates to oil is generally achieved by glycolysis I (from glucose 6-phosphate) and glycolysis IV (plant cytosol). Pyruvate, the end product of glycolysis, is further decarboxylated to acetyl-CoA, the precursor for fatty acid and oil biosynthesis. However, in the process, one-third of carbon is lost as CO2. An elegant experiment recently reported by Schwender et. al.[PMID 15592419], illustrated the existence of a Rubisco shunt. Comparing to glycolysis, the Rubisco shunt results in an increase of carbon conversion efficiency, yielding 20% more acetyl-CoA with 40% less carbon loss. They further showed that in oilseed rape, the Rubisco shunt is responsible for the production of 37% -75% of phosphoglycerate in the developing embryo. There are three stages in the Rubisco shunt. Stage I is composed of the non-oxidative pentose phosphate pathway (in reverse direction of what is shown in pentose phosphate pathway (non-oxidative branch)), where a series re-arrangement of carbon skeleton converts the six-carbon sugar fructose-6-phosphate to the five-carbon sugar ribulose-5-phosphate. Ribulose-5-phosphate is further converted to ribulose-1,5-bisphosphate. The net change is: 5 fructose-6-phosphate = 6 ribulose-1,5-bisphosphate Stage II is catalyzed by the carboxylase activity of Rubisco, which fixes one molecule CO2 with one molecule ribulose-1,5-bisphosphate yielding two molecules three-carbon phosphoglycerate. The net change is: 6 ribulose-1,5-bisphosphate + 6 CO2 = 12 phosphoglycerate In stage III, phosphoglycerate is converted to pyruvate via the later steps of glycolysis. Pyruvate is further metabolized to acetyl-CoA which fuels fatty acid biosynthesis (fatty acid biosynthesis initiation I and seed oil (diacylglycerol and triacylglycerol biosynthesis) accumulation. The net change is: 12 phosphoglycerate = 12 acetyl-CoA + 12 CO2 Overall, the net carbon stoichiometry via Rubisco shunt is: 5 fructose-6-phosphate = 12 acetyl-CoA + 6 CO2 Comparing to glycolysis: 5 fructose-6-phosphate = 10 acetyl-CoA + 10 CO2 Thus Rubisco shunt allows the conversion of carbohydrate into 20% more acetyl-CoA than glycolysis, and has 40% less carbon loss as CO2. Note that there is no active Calvin-Benson-Bassham cycle following the Rubisco step in developing seeds. This allows the continuation of Rubisco shunt to stage III. The whole pathway is located in the plastid.
